AGORA2 Enterococcus faecalis PC1 1: Zeatin biosynthesis
Organism: Enterococcus faecalis PC1 1
3 reactions and 3 genes.

1. 2-Isopentenyl-diphosphate:ATP delta2-isopentenyltransferase
   ATP + Dimethylallyl diphosphate + H+ <=> Isopentenyladenosine-5-triphosphate + Diphosphate  (cytosol)
   Genes: WP_002387594.1 or CUI_RS11620

2. O-Acetyl-L-serine acetate-lyase (adding N6-substituted adenine)
   O-Acetyl-L-serine + trans-Zeatin <=> Acetate + H+ + Lupinate  (cytosol)
   Genes: WP_002363948.1

3. 2-Isopentenyl-diphosphate:ADP delta2-isopentenyltransferase
   ADP + Dimethylallyl diphosphate + H+ <=> Isopnetenyladenosine-5-diphosphate + Diphosphate  (cytosol)
   Genes: WP_002387594.1 or CUI_RS11620